EMBL GEMs Yangia pacifica DSM 26894: genome-scale metabolic model of Yangia pacifica DSM 26894
Built automatically with CarveMe from the RefSeq genome (Machado et al. 2018, PMID 30192979).

The model has 1931 reactions, 1325 metabolites and 1163 genes. Metabolites by compartment: cytosol 931, periplasm 209, extracellular space 185.
The model file names no subsystems; reactions are grouped by the subsystem or pathway that their identifiers have in BiGG, VMH, KEGG or MetaCyc, so a group may be only a fragment of its pathway.

Subsystems (reactions, genes):
- Exchange and demand reactions: 187, 0
- Cofactor and Prosthetic Group Biosynthesis: 144, 133
- Alternate Carbon Metabolism: 141, 136
- Transport, Inner Membrane: 137, 137
- Cell Envelope Biosynthesis: 119, 47
- Nucleotide Salvage Pathway: 107, 75
- Glycerophospholipid metabolism: 107, 19
- Transport: 86, 134
- Transport, Outer Membrane Porin: 85, 6
- Membrane Lipid Metabolism: 57, 43
- Inorganic Ion Transport and Metabolism: 48, 36
- Arginine and proline metabolism: 40, 39
- Murein Recycling: 28, 28
- Transport, Outer Membrane: 26, 8
- PHAs Metabolism: 24, 2
- Transport, extracellular: 24, 22
- Glycolysis / Gluconeogenesis: 24, 33
- Reactions with no subsystem: 24, 19
- Oxidative Phosphorylation: 23, 31
- Valine, leucine, and isoleucine metabolism: 21, 24
- Purine and Pyrimidine Biosynthesis: 20, 20
- Tyrosine, Tryptophan, and Phenylalanine Metabolism: 19, 28
- Lipopolysaccharide Biosynthesis / Recycling: 19, 14
- Methionine Metabolism: 18, 16
- Folate Metabolism: 17, 16
- Lysine metabolism: 16, 13
- Histidine metabolism: 16, 19
- Aromatic Compounds Degradation, B Ketoadipate pathway: 13, 12
- Threonine and Lysine Metabolism: 13, 24
- Pentose phosphate pathway: 13, 17
- Cysteine Metabolism: 12, 22
- Citric Acid Cycle: 11, 16
- Glycine and Serine Metabolism: 11, 15
- Nitrogen metabolism: 11, 17
- Amino acids and related molecules: 11, 8
- Murein Biosynthesis: 11, 9
- Amino Acid Metabolism: 10, 7
- Carbohydrates and related molecules: 10, 8
- 4 hydroxyphenylacetate catabolism: 8, 9
- Alanine and Aspartate Metabolism: 8, 12
- Phosphate and sulfur: 8, 2
- Nucleotides and nucleic acids: 7, 6
- Lipids: 7, 6
- Vitamins and Cofactor Biosynthesis: 7, 5
- Pyruvate metabolism: 7, 10
- Tyrosine metabolism: 6, 7
- Aromatic Compound degradation: 6, 6
- Central Metabolism: 6, 13
- Glutamate metabolism: 6, 11
- Methylglyoxal Metabolism: 5, 7
- Valine, leucine and isoleucine degradation: 5, 4
- Anaplerotic Reactions: 5, 7
- NAD Metabolism: 5, 4
- Nucleotides: 4, 3
- Sulfur metabolism: 4, 3
- Fructose and mannose metabolism: 4, 3
- Glyoxylate and dicarboxylate metabolism: 4, 8
- Glycolysis: 3, 4
- Aromatic Acid Breakdown: 3, 4
- Fatty Acid Degradation: 3, 6
- Riboflavin metabolism: 3, 4
- Lysine biosynthesis: 3, 2
- TCA cycle: 3, 5
- Glycerolipid metabolism: 3, 5
- ATP-driven transport: 3, 9
- Other Amino Acid Metabolism: 3, 4
- Pyrimidine catabolism: 3, 3
- Polyprenyl Metabolism: 3, 2
- Fatty acid activation: 3, 5
- Glycine, serine, alanine, and threonine metabolism: 3, 3
- Fatty acid synthesis: 3, 2
- Propanoate metabolism: 2, 2
- Nucleotide Metabolism: 2, 2
- Alternate Carbon and Nitrogen source, Amines and Polyamines Metabolism: 2, 3
- Butanoate metabolism: 2, 3
- Glycerolipid Synthesis: 2, 1
- Putative Transporters: 2, 0
- Folate biosynthesis: 2, 1
- Galactose metabolism: 2, 0
- Glyoxylate Metabolism: 2, 5
- Calvin cycle/Pentose phosphate pathway: 2, 1
- Glutathione metabolism: 2, 3
- Sugar Metabolism: 2, 1
- Energy Metabolism: 2, 3
- Biomass and maintenance functions: 2, 3
- Gluconeogenesis: 2, 3
- Respiration: 2, 2
- Pentose and glucuronate interconversions: 2, 1
- Benzoate degradation: 1, 3
- Urea cycle and metabolism of amino groups: 1, 1
- Coenzymes and prosthetic groups: 1, 1
- Purine metabolism (De novo): 1, 2
- Stickland Reaction: 1, 1
- Redox Metabolism: 1, 1
- Ubiquinone Biosynthesis: 1, 1
- Glycine, serine and threonine metabolism: 1, 2
- Other function: 1, 1
- Phenylacetyl-CoA pathway: 1, 4
- Methane metabolism: 1, 2
- Membrane bioenergetics: 1, 0
- Membrane Metabolism: 1, 0
- Purine metabolism: 1, 1
- Terpenoid backbone biosynthesis: 1, 2
- Fatty acid elongation: 1, 2
- Channel-type facilitator: 1, 5
- Laminarine Metabolism: 1, 1
- Starch and sucrose metabolism: 1, 1
- Inositol phosphate metabolism: 1, 0
- 1 2 Propanediol Catabolism: 1, 1
- Inositol Metabolism: 1, 1
- Other: 1, 0
- ORN transport: 1, 4
- Phenylalanine metabolism: 1, 7
- Vitamin B6 metabolism: 1, 1
- Pyridoxine Metabolism: 1, 1
- Carbon fixation: 1, 2
- PEP-dependent transporter: 1, 0
- Secondary transporters: 1, 0
- Cofactor Metabolism: 1, 0
- Glycogen and sucrose metabolism: 1, 1
- Alanine, aspartate and glutamate metabolism: 1, 2
- Oxidoreduction of electron transfer metabolites: 1, 1
- SUCC transport: 1, 1
- Cofactor and Prosthetic Group Metabolism: 1, 3
- Thiamine metabolism: 1, 0
- Tryptophan metabolism: 1, 3
- UREA CYCLE: 1, 3
- Transport, ABC system: 1, 5

Biomass reaction Biomass reaction: 0.000215957 10-Formyltetrahydrofolate + 0.497466 L-Alanine + 0.000215957 S-Adenosyl-L-methionine + 0.286451 L-Arginine + 0.233442 L-Asparagine + 0.233442 L-Aspartate + 52.4155 ATP + 0.00504062 Calcium + 0.00504062 Chloride + 0.000557809 Coenzyme A + 9.68419e-05 Co2+ + 0.129292 CTP + 0.000686609 Cu2+ + 0.0886878 L-Cysteine + 0.0253397 DATP + 0.0261638 DCTP + 0.0261638 DGTP + 0.0253397 DTTP + 0.000215957 Flavin adenine dinucleotide oxidized + 0.00650293 Fe2+ + 0.00756142 Fe3+ + 0.254849 L-Glutamine + 0.254849 L-Glutamate + 0.59329 Glycine + 0.208303 GTP + 47.0666 H2O + 0.0917461 L-Histidine + 0.281354 L-Isoleucine + 0.189029 Potassium + 0.436303 L-Leucine + 0.332324 L-Lysine + 0.148832 L-Methionine + 0.00840103 Magnesium + 0.000215957 5,10-Methylenetetrahydrofolate + 0.000669178 Mn2+ + 9.68419e-05 Menaquinol 8 + 0.00177318 Nicotinamide adenine dinucleotide + 0.000432883 Nicotinamide adenine dinucleotide phosphate + 0.179414 L-Phenylalanine + 0.214074 L-Proline + 0.000215957 Pyridoxal 5'-phosphate + 0.000215957 Riboflavin + 0.208977 L-Serine + 0.004201 Sulfate + 0.000215957 5,6,7,8-Tetrahydrofolate + 0.000215957 Thiamine diphosphate + 0.245675 L-Threonine + 0.0550478 L-Tryptophan + 0.133541 L-Tyrosine + 0.0968419 Undecaprenyl-diphospho-N-acetylmuramoyl-(N-acetylglucosamine)-L-ala-D-glu-meso-2,6-diaminopimeloyl-D-ala-D-ala + 0.139553 UTP + 0.409798 L-Valine + 0.000330231 Zinc => 52.2462 ADP + 52.2462 H+ + 52.242 Phosphate + 0.749462 Diphosphate